Pantothenate and CoA biosynthesis - Marinibacterium anthonyi
KEGG pathway manh00770
Organism: Marinibacterium anthonyi (Prokaryotes > Bacteria > Alphaproteobacteria > Marinibacterium)
Genes are placed on KEGG's reference pathway by orthology. The organism may not use every step.
Class: Metabolism > Metabolism of cofactors and vitamins

Pyrimidine degradation, uracil => beta-alanine, thymine => 3-aminoisobutanoate (module M00046, complete in this genome):
1) Uracil <=> 5,6-Dihydrouracil. 5,6-Dihydrouracil + NAD+ <=> Uracil + NADH + H+ (R00977, EC 1.3.1.1). Catalysed by dihydropyrimidine dehydrogenase (NAD+) subunit PreT: preT (LA6_002206); dihydropyrimidine dehydrogenase (NAD+) subunit PreA: preA (LA6_002208).
2) 5,6-Dihydrouracil => 3-Ureidopropionate. 5,6-Dihydrouracil + H2O <=> 3-Ureidopropionate (R02269, EC 3.5.2.2). Catalysed by dihydropyrimidinase: hyuA_1 (LA6_000869), dht (LA6_002212).
3) 3-Ureidopropionate => beta-Alanine. 3-Ureidopropionate + H2O <=> beta-Alanine + CO2 + Ammonia (R00905, EC 3.5.1.6). Catalysed by beta-ureidopropionase / N-carbamoyl-L-amino-acid hydrolase: amaB_1 (LA6_000882), amaB_2 (LA6_002211), allC (LA6_004784).
4) New starting compound: Thymine => (R)-5,6-Dihydrothymine. (R)-5,6-Dihydrothymine + NAD+ <=> Thymine + NADH + H+ (R11026, EC 1.3.1.1). Catalysed by dihydropyrimidine dehydrogenase (NAD+) subunit PreT: preT; dihydropyrimidine dehydrogenase (NAD+) subunit PreA: preA.
5) (R)-5,6-Dihydrothymine => (R)-3-Ureidoisobutyrate. (R)-5,6-Dihydrothymine + H2O <=> (R)-3-Ureidoisobutyrate (R03055, EC 3.5.2.2). Catalysed by dihydropyrimidinase: hyuA_1, dht.
6) (R)-3-Ureidoisobutyrate => (R)-3-Amino-2-methylpropanoate. (R)-3-Ureidoisobutyrate + H2O <=> (R)-3-Amino-2-methylpropanoate + CO2 + Ammonia (R04666, EC 3.5.1.6). Catalysed by beta-ureidopropionase / N-carbamoyl-L-amino-acid hydrolase: amaB_1, amaB_2, allC.

Coenzyme A biosynthesis, pantothenate => CoA (module M00120, complete in this genome):
1) Pantothenate => D-4'-Phosphopantothenate. ATP + Pantothenate <=> ADP + D-4'-Phosphopantothenate (R03018, EC 2.7.1.33). Catalysed by type III pantothenate kinase: coaX (LA6_003530).
2) D-4'-Phosphopantothenate => (R)-4'-Phosphopantothenoyl-L-cysteine. Reaction R04230 or R04231. No gene is listed for this step.
3) (R)-4'-Phosphopantothenoyl-L-cysteine => Pantetheine 4'-phosphate. Reaction R03269. No gene is listed for this step.
4) Pantetheine 4'-phosphate <=> Dephospho-CoA. ATP + Pantetheine 4'-phosphate <=> Diphosphate + Dephospho-CoA (R03035, EC 2.7.7.3). Catalysed by pantetheine-phosphate adenylyltransferase: coaD (LA6_002028).
5) Dephospho-CoA => CoA. ATP + Dephospho-CoA <=> ADP + CoA (R00130, EC 2.7.1.24). Catalysed by dephospho-CoA kinase: coaE (LA6_005111).

Pantothenate biosynthesis, valine/L-aspartate => pantothenate (module M00119, partly present):
1) L-Valine <=> 3-Methyl-2-oxobutanoic acid. L-Valine + 2-Oxoglutarate <=> 3-Methyl-2-oxobutanoic acid + L-Glutamate (R01214, EC 2.6.1.42). Catalysed by branched-chain amino acid aminotransferase: ilvE_1 (LA6_001018), ilvE_2 (LA6_004927), ilvE_3 (LA6_005090).
2) 3-Methyl-2-oxobutanoic acid => 2-Dehydropantoate. 5,10-Methylenetetrahydrofolate + 3-Methyl-2-oxobutanoic acid + H2O <=> Tetrahydrofolate + 2-Dehydropantoate (R01226, EC 2.1.2.11). Catalysed by 3-methyl-2-oxobutanoate hydroxymethyltransferase: panB (LA6_000052).
3) 2-Dehydropantoate <=> (R)-Pantoate. Reaction R02472. No gene is listed for this step.
4) New starting compound: L-Aspartate => beta-Alanine. Reaction R00489. No gene is listed for this step.
5) (R)-Pantoate + beta-Alanine => Pantothenate. ATP + (R)-Pantoate + beta-Alanine <=> AMP + Diphosphate + Pantothenate (R02473, EC 6.3.2.1). Catalysed by pantoate--beta-alanine ligase: panC (LA6_000053).

Further reactions:
- 3-Aminopropanal => beta-Alanine. 3-Aminopropanal + NAD+ + H2O <=> beta-Alanine + NADH + H+ (R00904, EC 1.2.1.3). Catalysed by aldehyde dehydrogenase (NAD+): ald_1 (LA6_000228), aldA (LA6_004803), betB_3 (LA6_005227), puuC_2 (LA6_005452), xylC_2 (LA6_005901).
- Pantetheine 4'-phosphate <=> Dephospho-CoA. Dephospho-CoA + H2O <=> Pantetheine 4'-phosphate + AMP (R03036, EC 3.6.1.9). Catalysed by nucleoside triphosphate diphosphatase: mazG (LA6_003350).
- CoA + Apo-[acyl-carrier protein] => Acyl-carrier protein + Adenosine 3',5'-bisphosphate. CoA + Apo-[acyl-carrier protein] <=> Adenosine 3',5'-bisphosphate + Acyl-carrier protein (R01625, EC 2.7.8.7, 2.7.8.-). Catalysed by holo-[acyl-carrier protein] synthase: acpS (LA6_004434); 4'-phosphopantetheinyl transferase: psf-1 (LA6_001924).
- Pyruvate => (S)-2-Acetolactate. (S)-2-Acetolactate + CO2 <=> 2 Pyruvate (R00226, EC 2.2.1.6). Catalysed by acetolactate synthase I/II/III large subunit: aruI (LA6_001713), ilvX (LA6_002107), ilvG (LA6_002946), ilvI (LA6_003458), alsS (LA6_004624), budB (LA6_005015); acetolactate synthase I/III small subunit: ilvH (LA6_003460).
- (S)-2-Acetolactate => (R)-2,3-Dihydroxy-3-methylbutanoate. (R)-2,3-Dihydroxy-3-methylbutanoate + NADP+ <=> (S)-2-Acetolactate + NADPH + H+ (R04439, EC 1.1.1.86). Catalysed by ketol-acid reductoisomerase: ilvC (LA6_001537).
- (R)-2,3-Dihydroxy-3-methylbutanoate => 3-Methyl-2-oxobutanoic acid. (R)-2,3-Dihydroxy-3-methylbutanoate <=> 3-Methyl-2-oxobutanoic acid + H2O (R04441, EC 4.2.1.9). Catalysed by dihydroxy-acid dehydratase: ilvD_1 (LA6_005279), ilvD_2 (LA6_006410).
- Pantetheine => Pantetheine 4'-phosphate. ATP + Pantetheine <=> ADP + Pantetheine 4'-phosphate (R02971, EC 2.7.1.33). Catalysed by type III pantothenate kinase: coaX.
- N-((R)-Pantothenoyl)-L-cysteine => (R)-4'-Phosphopantothenoyl-L-cysteine. ATP + N-((R)-Pantothenoyl)-L-cysteine <=> ADP + (R)-4'-Phosphopantothenoyl-L-cysteine (R04391, EC 2.7.1.33). Catalysed by type III pantothenate kinase: coaX.

Modules complete in this genome:
- Valine/isoleucine biosynthesis, pyruvate => valine / 2-oxobutanoate => isoleucine (M00019)
- Pyrimidine degradation, uracil => beta-alanine, thymine => 3-aminoisobutanoate (M00046)
- Coenzyme A biosynthesis, pantothenate => CoA (M00120)
